Organism: Oryza meridionalis

Inferred computationally, by protein orthology, from the curated rice pathway; names of forms and residue numbers follow that pathway's proteins.

Steps:

Step 1. sucrose+sucrose->1-kestotriose+beta-D-glucose
Reaction: 2 Suc => 1-kestotriose + beta-D-glucose
Takes place in: cytosol
Catalysed by: beta-fructofuranosidase, sucrose 1F-fructosyltransferase activity (EC 2.4.1.99)
Where:
  Suc = sucrose
  1-kestotriose = 1-kestose
  beta-D-glucose = D-glucopyranose
  beta-fructofuranosidase = any of OMERI02G09140, OMERI04G16990

Participating genes (2): OMERI02G09140, OMERI04G16990

Name of the pathway: Fructan biosynthesis
Plant Reactome R-OME-1119360; GO: fructan biosynthetic process (GO:0010146)

Part of: Carbohydrate metabolism